Vesicle trafficking > post-Golgi trafficking > vesicle tethering > GARP/EARP complexes > component VPS53/HIT1
Zoysia japonica ssp. nagirizaki, MapMan bin assignment (PLAZA 5.0)

Identifier: 22.3.4.8.3
Parent bin: Vesicle trafficking > post-Golgi trafficking > vesicle tethering > GARP/EARP complexes

Genes assigned to this bin (2):
- Zjn_sc00009.1.g03380.1.am.mkhc
- Zjn_sc00034.1.g03870.1.sm.mkhc
